Phosphatidylethanolamine biosynthesis in Tolumonas osonensis

Class: Phospholipid metabolism. Proteins placed by automatic annotation (unreviewed entries).

Sub-pathway: phosphatidylethanolamine from CDP-diacylglycerol
Step 2 of 2: phosphatidylserine decarboxylase (EC 4.1.1.65). Genes: psd (HNR75_000922, A0A841GJN8)
  a 1,2-diacyl-sn-glycero-3-phospho-L-serine + H(+) = a 1,2-diacyl-sn-glycero-3-phosphoethanolamine + CO2 [RHEA:20828]
